Pathway: Glycerolipid metabolism - Glycomyces sp. TRM65418
KEGG pathway gly00561
Organism: Glycomyces sp. TRM65418 (Prokaryotes > Bacteria > Actinomycetota > Glycomyces)
The steps and any description are KEGG's general ones. This genome's genes are matched to them by orthology.
Class: Metabolism > Lipid metabolism

## Reactions
1-Acyl-sn-glycerol 3-phosphate => Phosphatidate. Phosphatidate + CoA <=> 1-Acyl-sn-glycerol 3-phosphate + Acyl-CoA (R02241, EC 2.3.1.51). Catalysed by 1-acyl-sn-glycerol-3-phosphate acyltransferase: K3N28_03300, K3N28_13585.
sn-Glycerol 3-phosphate => Glycerol. sn-Glycerol 3-phosphate + H2O <=> Glycerol + Orthophosphate (R00841, EC 3.1.3.21). Catalysed by glycerol-1-phosphatase: K3N28_00435.
Glycerol => sn-Glycerol 3-phosphate. ATP + Glycerol <=> ADP + sn-Glycerol 3-phosphate (R00847, EC 2.7.1.30). Catalysed by glycerol kinase: glpK (K3N28_19625).
Digalactosyl-diacylglycerol => 1,2-Diacyl-3-beta-D-galactosyl-sn-glycerol. Digalactosyl-diacylglycerol + H2O <=> 1,2-Diacyl-3-beta-D-galactosyl-sn-glycerol + D-Galactose (R04470, EC 3.2.1.22). Catalysed by alpha-galactosidase: K3N28_00085, K3N28_00155, K3N28_07260, K3N28_09915.
D-Glyceraldehyde <=> D-Glycerate. D-Glyceraldehyde + NAD+ + H2O <=> D-Glycerate + NADH + H+ (R01752, EC 1.2.1.3). Catalysed by aldehyde dehydrogenase (NAD+): K3N28_06495, K3N28_16045.
D-Glycerate => 2-Phospho-D-glycerate. D-Glycerate + ATP <=> 2-Phospho-D-glycerate + ADP (R08572, EC 2.7.1.165). Catalysed by glycerate 2-kinase: K3N28_17260.
